RNA processing > RNA 5'-end capping
Utricularia gibba, MapMan bin assignment (PLAZA 5.0)

Identifier: 16.1
Parent bin: RNA processing
Child terms with annotated genes: RNA processing > RNA 5'-end capping > mRNA capping enzyme (2); RNA processing > RNA 5'-end capping > mRNA cap methyltransferase (2); RNA processing > RNA 5'-end capping > CBP80-CBP20 mRNA Cap-Binding complex (CBC) (2)

RNA processing > RNA 5'-end capping > mRNA capping enzyme (2):
- unitig_0.g1458
- unitig_88.g27656

RNA processing > RNA 5'-end capping > mRNA cap methyltransferase (2):
- unitig_736.g22532
- unitig_746.g26818

RNA processing > RNA 5'-end capping > CBP80-CBP20 mRNA Cap-Binding complex (CBC) (2):
unitig_37.g12201, unitig_37.g13100
